Nucleotide interconversion in Bacillus licheniformis HRBL 15TDI7
Subsystem of AGORA2 Bacillus licheniformis HRBL 15TDI7, a genome-scale metabolic model of Bacillus licheniformis HRBL 15TDI7, version 2.01. It holds 63 reactions and 37 genes.

1. 2,3-Cyclic UMP 3-nucleotidohydrolase, EC 3.1.4.16
   2,3-cyclic UMP(1-) + H2O -> 3-UMP(2-) + H+  (cytosol)
   Genes: Bacillus_licheniformis_HRBL_15TDI7__.RAST.CDS.814

2. 2,3-Cyclic CMP 3-nucleotidohydrolase, EC 3.1.4.16
   2,3-Cyclic CMP + H2O -> 3-cmp + H+  (cytosol)
   Genes: Bacillus_licheniformis_HRBL_15TDI7__.RAST.CDS.814

3. 2,3-Cyclic AMP 3-nucleotidohydrolase, EC 3.1.4.16
   2,3-Cyclic AMP + H2O -> 3-AMP(2-) + H+  (cytosol)
   Genes: Bacillus_licheniformis_HRBL_15TDI7__.RAST.CDS.814

4. 2,3-Cyclic GMP 3-nucleotidohydrolase, EC 3.1.4.16
   2,3-Cyclic GMP + H2O -> 3-GMP + H+  (cytosol)
   Genes: Bacillus_licheniformis_HRBL_15TDI7__.RAST.CDS.814

5. Adenylate Kinase, EC 2.7.4.3
   AMP + ATP <-> 2 ADP  (cytosol)
   Genes: Bacillus_licheniformis_HRBL_15TDI7__.RAST.CDS.148

6. adenylate kinase (Inorganic triphosphate), EC 2.7.4.3
   AMP + triphosphate(5-) <-> ADP + Diphosphate  (cytosol)
   Genes: Bacillus_licheniformis_HRBL_15TDI7__.RAST.CDS.148

7. Adenylate Cyclase, EC 4.6.1.1
   ATP -> 3,5-cyclic AMP(1-) + Diphosphate  (cytosol)
   Genes: Bacillus_licheniformis_HRBL_15TDI7__.RAST.CDS.1280 or Bacillus_licheniformis_HRBL_15TDI7__.RAST.CDS.1280

8. ADPribose Diphosphatase, EC 3.6.1.13
   ADPribose + H2O -> AMP + 2 H+ + alpha-D-Ribose 5-phosphate  (cytosol)
   Genes: Bacillus_licheniformis_HRBL_15TDI7__.RAST.CDS.2729

9. 3, 5-Bisphosphate Nucleotidase, EC 3.1.3.7, 3.1.3.97
   H2O + adenosine 3,5-bismonophosphate(4-) -> AMP + phosphate  (cytosol)

10. ATPcytidine 5-Phosphotransferase, EC 2.7.1.213, 2.7.1.48
   ATP + Cytidine -> ADP + CMP + H+  (cytosol)
   Genes: Bacillus_licheniformis_HRBL_15TDI7__.RAST.CDS.3117

11. cytidine kinase (GTP), EC 2.7.1.213, 2.7.1.48
   Cytidine + GTP -> CMP + GDP + H+  (cytosol)
   Genes: Bacillus_licheniformis_HRBL_15TDI7__.RAST.CDS.3117

12. Cytidylate Kinase (CMP), EC 2.7.4.14, 2.7.4.25
   ATP + CMP <-> ADP + CDP  (cytosol)
   Genes: Bacillus_licheniformis_HRBL_15TDI7__.RAST.CDS.2644

13. Nucleoside-Diphosphate Kinase (ATP:CDP), EC 2.7.4.6
   ATP + CDP <-> ADP + CTP  (cytosol)
   Genes: Bacillus_licheniformis_HRBL_15TDI7__.RAST.CDS.2622

14. ribonucleoside-triphosphate reductase (CTP), EC 1.17.4.2
   CTP + Reduced thioredoxin -> dCTP + H2O + Oxidized thioredoxin  (cytosol)
   Genes: Bacillus_licheniformis_HRBL_15TDI7__.RAST.CDS.4044

15. Nucleoside-Diphosphate Kinase (ATP:dCDP), EC 2.7.4.6
   ATP + dCDP <-> ADP + dCTP  (cytosol)
   Genes: Bacillus_licheniformis_HRBL_15TDI7__.RAST.CDS.2622

16. Ribonucleoside-Diphosphate Reductase (CDP), EC 1.17.4.1
   CDP + Reduced thioredoxin -> dCDP + H2O + Oxidized thioredoxin  (cytosol)
   Genes: (Bacillus_licheniformis_HRBL_15TDI7__.RAST.CDS.1919 or Bacillus_licheniformis_HRBL_15TDI7__.RAST.CDS.2315) and (Bacillus_licheniformis_HRBL_15TDI7__.RAST.CDS.1918 or Bacillus_licheniformis_HRBL_15TDI7__.RAST.CDS.2318 or Bacillus_licheniformis_HRBL_15TDI7__.RAST.CDS.2319) and (Bacillus_licheniformis_HRBL_15TDI7__.RAST.CDS.1917 or Bacillus_licheniformis_HRBL_15TDI7__.RAST.CDS.2320)

17. Cytidylate Kinase (dCMP), EC 2.7.4.13, 2.7.4.14, 2.7.4.25
   ATP + dCMP <-> ADP + dCDP  (cytosol)
   Genes: Bacillus_licheniformis_HRBL_15TDI7__.RAST.CDS.2644

18. Deoxyuridine Kinase (ATP:Deoxyuridine), EC 2.7.1.145, 2.7.1.21
   ATP + Deoxyuridine -> ADP + dUMP + H+  (cytosol)
   Genes: Bacillus_licheniformis_HRBL_15TDI7__.RAST.CDS.4181

19. Thymidylate Synthase, EC 2.1.1.45
   dUMP + 5,10-Methylenetetrahydrofolate -> 7,8-Dihydrofolate + dTMP  (cytosol)
   Genes: Bacillus_licheniformis_HRBL_15TDI7__.RAST.CDS.2307 or Bacillus_licheniformis_HRBL_15TDI7__.RAST.CDS.1994

20. DTMP Kinase, EC 2.7.4.12, 2.7.4.13, 2.7.4.9
   ATP + dTMP -> ADP + dTDP  (cytosol)
   Genes: Bacillus_licheniformis_HRBL_15TDI7__.RAST.CDS.33

21. Nucleoside-Diphosphate Kinase (ATP:dTDP), EC 2.7.4.6
   ATP + dTDP <-> ADP + dTTP  (cytosol)
   Genes: Bacillus_licheniformis_HRBL_15TDI7__.RAST.CDS.2622

22. Deoxyuridine Phosphorylase, EC 2.4.2.1, 2.4.2.2, 2.4.2.3, 2.4.2.4
   Deoxyuridine + phosphate <-> 2-Deoxy-D-ribose 1-phosphate + uracil  (cytosol)
   Genes: (Bacillus_licheniformis_HRBL_15TDI7__.RAST.CDS.183 or Bacillus_licheniformis_HRBL_15TDI7__.RAST.CDS.2281 or Bacillus_licheniformis_HRBL_15TDI7__.RAST.CDS.2716) or Bacillus_licheniformis_HRBL_15TDI7__.RAST.CDS.4468

23. Inosine hydrolase, EC 3.2.2.8
   H2O + Inosine -> Hypoxanthine + D-ribose  (cytosol)
   Genes: Bacillus_licheniformis_HRBL_15TDI7__.RAST.CDS.741

24. hypoxanthine dehydrogenase, EC 1.17.1.4
   H2O + Hypoxanthine + NAD+ -> H+ + NADH + Xanthine  (cytosol)
   Genes: Bacillus_licheniformis_HRBL_15TDI7__.RAST.CDS.3709

25. Purine-Nucleoside Phosphorylase (Xanthosine), EC 2.4.2.-, 2.4.2.1
   phosphate + xanthosine <-> alpha-D-Ribose 1-phosphate + Xanthine  (cytosol)
   Genes: Bacillus_licheniformis_HRBL_15TDI7__.RAST.CDS.183 or Bacillus_licheniformis_HRBL_15TDI7__.RAST.CDS.2281 or Bacillus_licheniformis_HRBL_15TDI7__.RAST.CDS.2716

26. Purine-Nucleoside Phosphorylase (Adenosine), EC 2.4.2.1
   Adenosine + phosphate <-> Adenine + alpha-D-Ribose 1-phosphate  (cytosol)
   Genes: Bacillus_licheniformis_HRBL_15TDI7__.RAST.CDS.183 or Bacillus_licheniformis_HRBL_15TDI7__.RAST.CDS.2716 or Bacillus_licheniformis_HRBL_15TDI7__.RAST.CDS.2281

27. adenine deaminase, EC 3.5.4.2
   Adenine + H2O + H+ -> Hypoxanthine + Ammonium  (cytosol)
   Genes: Bacillus_licheniformis_HRBL_15TDI7__.RAST.CDS.1607 or Bacillus_licheniformis_HRBL_15TDI7__.RAST.CDS.709

28. Nucleoside-Diphosphate Kinase (ATP:GDP), EC 2.7.4.6
   ATP + GDP <-> ADP + GTP  (cytosol)
   Genes: Bacillus_licheniformis_HRBL_15TDI7__.RAST.CDS.2622

29. Nucleoside-Diphosphate Kinase (ATP:UDP), EC 2.7.4.6
   ATP + UDP <-> ADP + UTP  (cytosol)
   Genes: Bacillus_licheniformis_HRBL_15TDI7__.RAST.CDS.2622

30. CTP Synthase (NH3), EC 6.3.4.2
   ATP + Ammonium + UTP -> ADP + CTP + 2 H+ + phosphate  (cytosol)
   Genes: Bacillus_licheniformis_HRBL_15TDI7__.RAST.CDS.4190

31. UTPcytidine 5-phosphotransferase, EC 2.7.1.48
   Cytidine + UTP -> CMP + H+ + UDP  (cytosol)
   Genes: Bacillus_licheniformis_HRBL_15TDI7__.RAST.CDS.3117

32. ribonucleoside-triphosphate reductase (UTP), EC 1.17.4.2
   Reduced thioredoxin + UTP -> dUTP + H2O + Oxidized thioredoxin  (cytosol)
   Genes: Bacillus_licheniformis_HRBL_15TDI7__.RAST.CDS.4044

33. Nucleoside-Diphosphate Kinase (ATP:dUDP), EC 2.7.4.6
   ATP + dUDP <-> ADP + dUTP  (cytosol)
   Genes: Bacillus_licheniformis_HRBL_15TDI7__.RAST.CDS.2622

34. 5-Nucleotidase (AMP), EC 3.1.3.5
   AMP + H2O -> Adenosine + phosphate  (cytosol)
   Genes: Bacillus_licheniformis_HRBL_15TDI7__.RAST.CDS.814 or Bacillus_licheniformis_HRBL_15TDI7__.RAST.CDS.983

35. Ribonucleoside-Diphosphate Reductase (ADP), EC 1.17.4.1
   ADP + Reduced thioredoxin -> dADP + H2O + Oxidized thioredoxin  (cytosol)
   Genes: (Bacillus_licheniformis_HRBL_15TDI7__.RAST.CDS.1917 or Bacillus_licheniformis_HRBL_15TDI7__.RAST.CDS.2320) and (Bacillus_licheniformis_HRBL_15TDI7__.RAST.CDS.2318 or Bacillus_licheniformis_HRBL_15TDI7__.RAST.CDS.1918 or Bacillus_licheniformis_HRBL_15TDI7__.RAST.CDS.2319) and (Bacillus_licheniformis_HRBL_15TDI7__.RAST.CDS.1919 or Bacillus_licheniformis_HRBL_15TDI7__.RAST.CDS.2315)

36. guanylate kinase (GMPdATP), EC 2.7.4.8
   dATP + GMP <-> dADP + GDP  (cytosol)
   Genes: Bacillus_licheniformis_HRBL_15TDI7__.RAST.CDS.1731

37. Nucleoside-Diphosphate Kinase (ATP:dADP), EC 2.7.4.6
   ATP + dADP <-> ADP + dATP  (cytosol)
   Genes: Bacillus_licheniformis_HRBL_15TDI7__.RAST.CDS.2622

38. ATP:AMP Phosphotransferase Ec:2.7.4.11
   ATP + dAMP(2-) <-> ADP + dADP  (cytosol)
   Genes: Bacillus_licheniformis_HRBL_15TDI7__.RAST.CDS.148

39. Ribonucleoside-Diphosphate Reductase (GDP), EC 1.17.4.1
   GDP + Reduced thioredoxin -> dGDP + H2O + Oxidized thioredoxin  (cytosol)
   Genes: (Bacillus_licheniformis_HRBL_15TDI7__.RAST.CDS.1917 or Bacillus_licheniformis_HRBL_15TDI7__.RAST.CDS.2320) and (Bacillus_licheniformis_HRBL_15TDI7__.RAST.CDS.1919 or Bacillus_licheniformis_HRBL_15TDI7__.RAST.CDS.2315) and (Bacillus_licheniformis_HRBL_15TDI7__.RAST.CDS.1918 or Bacillus_licheniformis_HRBL_15TDI7__.RAST.CDS.2318 or Bacillus_licheniformis_HRBL_15TDI7__.RAST.CDS.2319)

40. Deoxyguanylate Kinase (dGMP:ATP), EC 2.7.4.12, 2.7.4.13, 2.7.4.8
   ATP + dGMP <-> ADP + dGDP  (cytosol)
   Genes: Bacillus_licheniformis_HRBL_15TDI7__.RAST.CDS.1731

41. Nucleoside-Diphosphate Kinase (ATP:dGDP), EC 2.7.4.6
   ATP + dGDP <-> ADP + dGTP  (cytosol)
   Genes: Bacillus_licheniformis_HRBL_15TDI7__.RAST.CDS.2622

42. Ribonucleoside-Diphosphate Reductase (UDP), EC 1.17.4.1
   Reduced thioredoxin + UDP -> dUDP + H2O + Oxidized thioredoxin  (cytosol)
   Genes: (Bacillus_licheniformis_HRBL_15TDI7__.RAST.CDS.2319 or Bacillus_licheniformis_HRBL_15TDI7__.RAST.CDS.2318 or Bacillus_licheniformis_HRBL_15TDI7__.RAST.CDS.1918) and (Bacillus_licheniformis_HRBL_15TDI7__.RAST.CDS.2315 or Bacillus_licheniformis_HRBL_15TDI7__.RAST.CDS.1919) and (Bacillus_licheniformis_HRBL_15TDI7__.RAST.CDS.1917 or Bacillus_licheniformis_HRBL_15TDI7__.RAST.CDS.2320)

43. ribonucleoside-triphosphate reductase (ATP), EC 1.17.4.2
   ATP + Reduced thioredoxin -> dATP + H2O + Oxidized thioredoxin  (cytosol)
   Genes: Bacillus_licheniformis_HRBL_15TDI7__.RAST.CDS.4044

44. ribonucleoside-triphosphate reductase (GTP), EC 1.17.4.2
   GTP + Reduced thioredoxin -> dGTP + H2O + Oxidized thioredoxin  (cytosol)
   Genes: Bacillus_licheniformis_HRBL_15TDI7__.RAST.CDS.4044

45. Sulfate Adenylyltransferase, EC 2.7.7.4
   ATP + H+ + sulfate -> 5-adenylyl sulfate(2-) + Diphosphate  (cytosol)
   Genes: Bacillus_licheniformis_HRBL_15TDI7__.RAST.CDS.1722

46. Adenylyl-Sulfate Kinase, EC 2.7.1.25
   5-adenylyl sulfate(2-) + ATP -> ADP + H+ + Phosphoadenosine phosphosulfate  (cytosol)
   Genes: Bacillus_licheniformis_HRBL_15TDI7__.RAST.CDS.1723

47. Thymidine Kinase (ATP:Thymidine), EC 2.7.1.145, 2.7.1.21
   ATP + Thymidine -> ADP + dTMP + H+  (cytosol)
   Genes: Bacillus_licheniformis_HRBL_15TDI7__.RAST.CDS.4181

48. uridylate kinase (UMP), EC 2.7.4.22
   ATP + UMP -> ADP + UDP  (cytosol)

49. Adenylosuccinate Synthase, EC 6.3.4.4
   L-aspartate + GTP + IMP -> N6-(1,2-Dicarboxyethyl)-AMP + GDP + 2 H+ + phosphate  (cytosol)
   Genes: Bacillus_licheniformis_HRBL_15TDI7__.RAST.CDS.4572

50. ITPcytidine 5-phosphotransferase, EC 2.7.4.14
   Cytidine + ITP(3-) -> CMP + H+ + IDP(3-)  (cytosol)
   Genes: Bacillus_licheniformis_HRBL_15TDI7__.RAST.CDS.2644

51. Nucleoside-Diphosphate Kinase (ATP:IDP), EC 2.7.4.6
   ATP + IDP(3-) <-> ADP + ITP(3-)  (cytosol)
   Genes: Bacillus_licheniformis_HRBL_15TDI7__.RAST.CDS.2622

52. Deoxyadenosine Kinase, EC 2.7.1.145, 2.7.1.74, 2.7.1.76
   ATP + 2-deoxyadenosine -> ADP + dAMP(2-) + H+  (cytosol)
   Genes: (Bacillus_licheniformis_HRBL_15TDI7__.RAST.CDS.19 or Bacillus_licheniformis_HRBL_15TDI7__.RAST.CDS.20) and (Bacillus_licheniformis_HRBL_15TDI7__.RAST.CDS.19 or Bacillus_licheniformis_HRBL_15TDI7__.RAST.CDS.20)

53. 5-Nucleotidase (dAMP), EC 3.1.3.5, 3.1.3.89
   dAMP(2-) + H2O -> 2-deoxyadenosine + phosphate  (cytosol)
   Genes: Bacillus_licheniformis_HRBL_15TDI7__.RAST.CDS.814 or Bacillus_licheniformis_HRBL_15TDI7__.RAST.CDS.983

54. Guanylate Kinase (GMP:ATP), EC 2.7.4.8
   ATP + GMP <-> ADP + GDP  (cytosol)
   Genes: Bacillus_licheniformis_HRBL_15TDI7__.RAST.CDS.1731

55. GMP Reductase, EC 1.7.1.7
   GMP + 2 H+ + NADPH -> IMP + NADP+ + Ammonium  (cytosol)
   Genes: Bacillus_licheniformis_HRBL_15TDI7__.RAST.CDS.1223

56. IMP Dehydrogenase, EC 1.1.1.205
   H2O + IMP + NAD+ -> H+ + NADH + Xanthosine 5-phosphate  (cytosol)
   Genes: Bacillus_licheniformis_HRBL_15TDI7__.RAST.CDS.10

57. GMP Synthase, EC 6.3.5.2
   ATP + L-glutamine + H2O + Xanthosine 5-phosphate -> AMP + L-glutamate + GMP + 2 H+ + Diphosphate  (cytosol)

58. 5-Nucleotidase (GMP), EC 3.1.3.5
   GMP + H2O -> Guanosine + phosphate  (cytosol)
   Genes: Bacillus_licheniformis_HRBL_15TDI7__.RAST.CDS.983 or Bacillus_licheniformis_HRBL_15TDI7__.RAST.CDS.814

59. Guanosine ribohydrolase, EC 3.2.2.1
   Guanosine + H2O -> Guanine + D-ribose  (cytosol)
   Genes: Bacillus_licheniformis_HRBL_15TDI7__.RAST.CDS.741

60. 5-Nucleotidase (XMP), EC 3.1.3.5
   H2O + Xanthosine 5-phosphate -> phosphate + xanthosine  (cytosol)
   Genes: Bacillus_licheniformis_HRBL_15TDI7__.RAST.CDS.983 or Bacillus_licheniformis_HRBL_15TDI7__.RAST.CDS.814

61. Xanthosine hydrolase, EC 3.2.2.8
   H2O + xanthosine -> D-ribose + Xanthine  (cytosol)
   Genes: Bacillus_licheniformis_HRBL_15TDI7__.RAST.CDS.741

62. 5-Nucleotidase (dGMP), EC 3.1.3.5, 3.1.3.89
   dGMP + H2O -> Deoxyguanosine + phosphate  (cytosol)
   Genes: Bacillus_licheniformis_HRBL_15TDI7__.RAST.CDS.814 or Bacillus_licheniformis_HRBL_15TDI7__.RAST.CDS.983

63. ATP:Deoxyguanosine 5-Phosphotransferase, EC 2.7.1.113
   ATP + Deoxyguanosine -> ADP + dGMP + H+  (cytosol)
   Genes: (Bacillus_licheniformis_HRBL_15TDI7__.RAST.CDS.19 or Bacillus_licheniformis_HRBL_15TDI7__.RAST.CDS.20) and (Bacillus_licheniformis_HRBL_15TDI7__.RAST.CDS.19 or Bacillus_licheniformis_HRBL_15TDI7__.RAST.CDS.20)